One subsystem of KBase model GCF_001262075.1, a genome-scale metabolic model of Ottowia sp. oral taxon 894: 4 reactions and 3 genes.
The model file names no subsystems; reactions are grouped by the subsystem or pathway that their identifiers have in BiGG, VMH, KEGG or MetaCyc, so a group may be only a fragment of its pathway.

reaction | equation | compartment | EC | gene rule | PMID
(R)-3-Hydroxybutanoyl-CoA:NADP+ oxidoreductase | NADP + (R)-3-Hydroxybutanoyl-CoA <-> NADPH + H+ + Acetoacetyl-CoA | cytosol | 1.1.1.36 | ADJ79_RS10420 | -
10-Formyltetrahydrofolate amidohydrolase | H2O + 10-Formyltetrahydrofolate -> Formate + H+ + Tetrahydrofolate | cytosol | 3.5.1.10 | ADJ79_RS06090 | -
Formate:NAD+ oxidoreductase | NAD + Formate -> NADH + CO2 | cytosol | 1.17.1.9, 1.2.1.2 | - | -
2-Phosphoglycolate phosphohydrolase | H2O + 2-Phosphoglycolate -> Phosphate + Glycolate | cytosol | 3.1.3.18 | ADJ79_RS07375 | -

Subsystem: Glyoxylate and dicarboxylate metabolism